L-histidine biosynthesis in Bifidobacterium choloepi

Class: Amino-acid biosynthesis. Proteins placed by automatic annotation (unreviewed entries).

Sub-pathway: L-histidine from 5-phospho-alpha-D-ribose 1-diphosphate
Step 1 of 9: ATP phosphoribosyltransferase (EC 2.4.2.17). Genes: hisG (F6S87_00250, A0A6I5MZ46)
  1-(5-phospho-beta-D-ribosyl)-ATP + diphosphate = 5-phospho-alpha-D-ribose 1-diphosphate + ATP [RHEA:18473]
Step 2 of 9: phosphoribosyl-ATP diphosphatase (EC 3.6.1.31). Genes: hisE (F6S87_00245, A0A6I5NBZ5)
  1-(5-phospho-beta-D-ribosyl)-ATP + H2O = 1-(5-phospho-beta-D-ribosyl)-5'-AMP + diphosphate + H(+) [RHEA:22828]
Step 3 of 9: phosphoribosyl-AMP cyclohydrolase (EC 3.5.4.19); phosphoribosyl-ATP diphosphatase (EC 3.6.1.31). Genes: hisI (F6S87_00170, A0A6I5N5M5)
  1-(5-phospho-beta-D-ribosyl)-5'-AMP + H2O = 1-(5-phospho-beta-D-ribosyl)-5-[(5-phospho-beta-D-ribosylamino)methylideneamino]imidazole-4-carboxamide [RHEA:20049]
  1-(5-phospho-beta-D-ribosyl)-ATP + H2O = 1-(5-phospho-beta-D-ribosyl)-5'-AMP + diphosphate + H(+) [RHEA:22828]
Step 4 of 9: 1-(5-phosphoribosyl)-5-[(5-phosphoribosylamino)methylideneamino]imidazole-4-carboxamide isomerase (EC 5.3.1.16). Genes: priA (F6S87_05375, A0A6I5NBY3)
  1-(5-phospho-beta-D-ribosyl)-5-[(5-phospho-beta-D-ribosylamino)methylideneamino]imidazole-4-carboxamide = 5-[(5-phospho-1-deoxy-D-ribulos-1-ylimino)methylamino]-1-(5-phospho-beta-D-ribosyl)imidazole-4-carboxamide [RHEA:15469]
Step 5 of 9: imidazole glycerol-phosphate synthase (EC 4.3.2.10). Genes: hisF (F6S87_00165, A0A6I5N9A6)
  5-[(5-phospho-1-deoxy-D-ribulos-1-ylimino)methylamino]-1-(5-phospho-beta-D-ribosyl)imidazole-4-carboxamide + L-glutamine = D-erythro-1-(imidazol-4-yl)glycerol 3-phosphate + 5-amino-1-(5-phospho-beta-D-ribosyl)imidazole-4-carboxamide + L-glutamate + H(+) [RHEA:24793]
Step 5 of 9: imidazole glycerol-phosphate synthase (EC 4.3.2.10); glutaminase (EC 3.5.1.2). Genes: hisH (F6S87_05370, A0A6I5N2Z5)
  5-[(5-phospho-1-deoxy-D-ribulos-1-ylimino)methylamino]-1-(5-phospho-beta-D-ribosyl)imidazole-4-carboxamide + L-glutamine = D-erythro-1-(imidazol-4-yl)glycerol 3-phosphate + 5-amino-1-(5-phospho-beta-D-ribosyl)imidazole-4-carboxamide + L-glutamate + H(+) [RHEA:24793]
  L-glutamine + H2O = L-glutamate + NH4(+) [RHEA:15889]
Step 6 of 9: imidazoleglycerol-phosphate dehydratase (EC 4.2.1.19). Genes: hisB (F6S87_05360, A0A6I5MZF1)
  D-erythro-1-(imidazol-4-yl)glycerol 3-phosphate = 3-(imidazol-4-yl)-2-oxopropyl phosphate + H2O [RHEA:11040]
Step 7 of 9: histidinol-phosphate transaminase (EC 2.6.1.9). Genes: hisC (F6S87_05355, A0A6I5N0C9)
  L-histidinol phosphate + 2-oxoglutarate = 3-(imidazol-4-yl)-2-oxopropyl phosphate + L-glutamate [RHEA:23744]
Step 9 of 9: histidinol dehydrogenase (EC 1.1.1.23). Genes: hisD (F6S87_05350, A0A6I5N0N2)
  L-histidinol + 2 NAD(+) + H2O = L-histidine + 2 NADH + 3 H(+) [RHEA:20641]
